AMP biosynthesis via salvage pathway in Methylacidimicrobium tartarophylax

Class: Purine metabolism. Proteins placed by automatic annotation (unreviewed entries).

Sub-pathway: AMP from ADP
Step 1 of 1: adenylate kinase (EC 2.7.4.3). Genes: adk (MAMT_01431, A0A5E6MN49)
  AMP + ATP = 2 ADP [RHEA:12973]

Sub-pathway: AMP from adenine
Step 1 of 1: adenine phosphoribosyltransferase (EC 2.4.2.7). Genes: APRT (MAMT_01655, A0A5E6MCL7)
  AMP + diphosphate = 5-phospho-alpha-D-ribose 1-diphosphate + adenine [RHEA:16609]
